A KEGG organism pathway
Organism: Mycobacterium noviomagense (Prokaryotes > Bacteria > Actinomycetota > Mycobacterium)
Derived from the reference map by orthology, which does not show that the pathway is active here.
Only part of this genome's gene assignments is listed here.

Genes:
  htpG (MNVI_15750): chaperone protein HtpG [K04079]
  MNVI_19380: HSP20 family protein [K13993]
  hsp18_1 (MNVI_19390): HSP20 family protein [K13993]
  hsp18_2 (MNVI_22120): HSP20 family protein [K13993]
  hsp18_3 (MNVI_28850): HSP20 family protein [K13993]
  hsp18_4 (MNVI_29560): HSP20 family protein [K13993]

Name of this pathway: Protein processing in endoplasmic reticulum - Mycobacterium noviomagense
KEGG pathway mnv04141
Class: Genetic Information Processing > Folding, sorting and degradation
